A KEGG organism pathway
Organism: Talpa occidentalis (Iberian mole) (Eukaryotes > Animals > Mammals > Eulipotyphla)
Derived from the reference map by orthology, which does not show that the pathway is active here.

[Interactions and regulation (reference wiring, genes placed by orthology)]
  RPTOR binds MTOR.
  MTOR binds MLST8.
  The complex of RPTOR + MTOR + MLST8 inhibits the complex of ULK2 + ATG13 + ATG101 by phosphorylation.
  The complex of RPTOR + MTOR + MLST8 activates IGBP1.
  IGBP1 activates PPP2CA/PPP2CB.
  PPP2CA/PPP2CB inhibits the complex of ULK2 + ATG13 + ATG101 by dephosphorylation.
  ULK2 activates ATG13.
  ATG13 binds ATG101.
  PIK3C3 activates 1-Phosphatidyl-D-myo-inositol by phosphorylation.
  ATG10 activates ATG12.
  ATG5 binds ATG12.
  ATG16L1 binds the complex of ATG12 + ATG5.
  The complex of ATG16L1 + ATG12 + ATG5 indirectly activates GABARAP/GABARAPL1/GABARAPL2.
  The complex of ATG16L1 + ATG12 + ATG5 activates ATG3.
  ATG3 activates GABARAP/GABARAPL1/GABARAPL2.
  ATG4C group (ATG4C, ATG4D, ATG4A, ATG4B) activates GABARAP/GABARAPL1/GABARAPL2.
  ATG4C group inhibits the complex of GABARAP/GABARAPL1/GABARAPL2 + Phosphatidylethanolamine.
  ATG7 activates ATG12 and GABARAP/GABARAPL1/GABARAPL2.

[Genes]
  PIK3C3 (119243088): phosphatidylinositol 3-kinase catalytic subunit type 3 [K00914; EC 2.7.1.137]
  PPP2CA (119243468): serine/threonine-protein phosphatase 2A catalytic subunit alpha isoform [K04382; EC 3.1.3.16]
  PPP2CB (119257786): serine/threonine-protein phosphatase 2A catalytic subunit beta isoform [K04382; EC 3.1.3.16]
  MTOR (119235686): serine/threonine-protein kinase mTOR [K07203; EC 2.7.11.1]
  RPTOR (119232762): regulatory-associated protein of mTOR [K07204]
  MLST8 (119242023): target of rapamycin complex subunit LST8 [K08266]
  ULK2 (119232673): serine/threonine-protein kinase ULK2 [K08269; EC 2.7.11.1]
  ATG13 (119255309): autophagy-related protein 13 isoform X1 [K08331]
  PIK3R4 (119256728): phosphoinositide 3-kinase regulatory subunit 4 [K08333; EC 2.7.11.1]
  BECN1 (119230423): beclin-1 isoform X1 [K08334]
  BECN2 (119244125): beclin-2 [K08334]
  ATG12 (119243573): ubiquitin-like protein ATG12 [K08336]
  ATG7 (119255598): ubiquitin-like modifier-activating enzyme ATG7 isoform X3 [K08337]
  ATG5 (119252738): autophagy-related protein 5 [K08339]
  GABARAP (119232276): gamma-aminobutyric acid receptor-associated protein [K08341]
  GABARAPL1 (119247721): gamma-aminobutyric acid receptor-associated protein-like 1 isoform X2 [K08341]
  GABARAPL2 (119249089): gamma-aminobutyric acid receptor-associated protein-like 2 [K08341]
  ATG4C (119235178): cysteine protease ATG4 [K08342; EC 3.4.22.-]
  ATG4D (119240950): cysteine protease ATG4 [K08342; EC 3.4.22.-]
  ATG4A (119245975): cysteine protease ATG4 [K08342; EC 3.4.22.-]
  ATG4B (119256359): cysteine protease ATG4 [K08342; EC 3.4.22.-]
  ATG3 (119257523): ubiquitin-like-conjugating enzyme ATG3 [K08343]
  IGBP1 (119246104): immunoglobulin-binding protein 1 [K17606]
  ATG10 (119261285): ubiquitin-like-conjugating enzyme ATG10 [K17888]
  ATG16L1 (119256319): autophagy-related protein 16-1 [K17890]
  ATG2B (119239414): autophagy-related protein 2 homolog B [K17906]
  ATG2A (119250006): autophagy-related protein 2 homolog A isoform X1 [K17906]
  ATG9B (119248329): autophagy-related protein 9 [K17907]
  ATG9A (119256229): autophagy-related protein 9 [K17907]
  WIPI1 (119232653): WD repeat domain phosphoinositide-interacting protein 1 [K17908]
  119233874: autophagy-related protein 18 [K17908]
  WIPI2 (119241642): WD repeat domain phosphoinositide-interacting protein 2 isoform X1 [K17908]
  ATG101 (119247945): autophagy-related protein 101 [K19730]

This pathway is Autophagy - other - Talpa occidentalis (Iberian mole).
KEGG pathway tod04136
Class: Cellular Processes > Transport and catabolism
